Purine nucleoside salvage in Catellatospora coxensis

Class: Purine metabolism. Proteins placed by automatic annotation (unreviewed entries).

Member: purine-nucleoside phosphorylase (EC 2.4.2.1). Genes: Cco03nite_41160 (A0A8J3L2J6), Cco03nite_23120 (A0A8J3P6K3)
  a purine D-ribonucleoside + phosphate = a purine nucleobase + alpha-D-ribose 1-phosphate [RHEA:19805]
